Protoheme biosynthesis in Kushneria phyllosphaerae

Class: Porphyrin-containing compound metabolism. Proteins placed by automatic annotation (unreviewed entries).

Sub-pathway: protoheme from protoporphyrin-IX
Step 1 of 1: protoporphyrin ferrochelatase (EC 4.98.1.1); coproporphyrin ferrochelatase (EC 4.99.1.9). Genes: hemH (KSP9073_01680, A0A2R8CL76)
  heme b + 2 H(+) = protoporphyrin IX + Fe(2+) [RHEA:22584]
  Fe-coproporphyrin III + 2 H(+) = coproporphyrin III + Fe(2+) [RHEA:49572]

Not placed at a step:
Other members. Genes: bepA_1 (KSP9073_00754, A0A2R8CIQ6)
